Amino Acid Metabolism in Chelonobacter oris 1662
Subsystem of EMBL GEMs Chelonobacter oris 1662, a genome-scale metabolic model of Chelonobacter oris 1662. It holds 4 reactions and 4 genes.
The model file names no subsystems; reactions are grouped by the subsystem or pathway that their identifiers have in BiGG, VMH, KEGG or MetaCyc, so a group may be only a fragment of its pathway.

reaction | equation | compartment | EC | gene rule | PMID
CSPMDDH: Carboxyspermidine dehydrogenase | L-Aspartate 4-semialdehyde + H+ + NADPH + Putrescine -> H2O + NADP+ + Carboxyspermidine | cytosol | 1.5.1.43 | WP_034612155.1 | -
CSPMDDC: Carboxynorspermidine decarboxylase | H+ + Carboxyspermidine -> CO2 + Spermidine | cytosol | 4.1.1.96 | WP_034612158.1 | -
ORNTAC: Ornithine transacetylase | N2-Acetyl-L-ornithine + L-Glutamate <-> N-Acetyl-L-glutamate + Ornithine | cytosol | 2.3.1.35 | WP_034614050.1 | -
STPT1: Phosphoserine:homoserine phosphotransferase | L-Homoserine + O-Phospho-L-serine -> O-Phospho-L-homoserine + L-Serine | cytosol | - | WP_034614763.1 | -